# Non-homologous end-joining - Rhodococcus erythropolis CCM2595
KEGG pathway rey03450
Organism: Rhodococcus erythropolis CCM2595 (Prokaryotes > Bacteria > Actinomycetota > Rhodococcus)
The steps and any description are KEGG's general ones. This genome's genes are matched to them by orthology.
Class: Genetic Information Processing > Replication and repair

Genes:
  O5Y_21290: ATP-dependent DNA ligase [K01971; EC 6.5.1.1]
  O5Y_14030: DNA end-binding protein Ku [K10979]
